A KEGG organism pathway
Organism: Kitasatospora aureofaciens (Prokaryotes > Bacteria > Actinomycetota > Kitasatospora)
Derived from the reference map by orthology, which does not show that the pathway is active here.

[Reactions]
  Digalactosylceramide => Galactosylceramide. Digalactosylceramide + H2O <=> Galactosylceramide + D-Galactose (R04019, EC 3.2.1.22). Catalysed by alpha-galactosidase: B6264_24945, B6264_22885, B6264_26150.
  Gangliotriaosylceramide-II3 sulfate => Lactosylceramide sulfate. Gangliotriaosylceramide-II3 sulfate + H2O <=> Lactosylceramide sulfate + N-Acetyl-D-galactosamine (R12963, EC 3.2.1.52). Catalysed by hexosaminidase: B6264_15675.
  Globoside => alpha-D-Galactosyl-(1->4)-beta-D-galactosyl-(1->4)-beta-D-glucosyl-(1<->1)-ceramide. alpha-D-Galactosyl-(1->4)-beta-D-galactosyl-(1->4)-beta-D-glucosyl-(1<->1)-ceramide + N-Acetyl-D-galactosamine <=> Globoside + H2O (R04184, EC 3.2.1.52). Catalysed by hexosaminidase: B6264_15675.
  alpha-D-Galactosyl-(1->4)-beta-D-galactosyl-(1->4)-beta-D-glucosyl-(1<->1)-ceramide => Lactosylceramide. alpha-D-Galactosyl-(1->4)-beta-D-galactosyl-(1->4)-beta-D-glucosyl-(1<->1)-ceramide + H2O <=> D-Galactose + Lactosylceramide (R03618, EC 3.2.1.22). Catalysed by alpha-galactosidase: B6264_24945, B6264_22885, B6264_26150.
  N-Acetyl-D-galactosaminyl-(N-acetylneuraminyl)-D-galactosyl-D-glucosylceramide => GM3. N-Acetyl-D-galactosaminyl-(N-acetylneuraminyl)-D-galactosyl-D-glucosylceramide + H2O <=> GM3 + N-Acetyl-D-galactosamine (R04586, EC 3.2.1.52). Catalysed by hexosaminidase: B6264_15675.
  GA2 => Lactosylceramide. GA2 + H2O <=> Lactosylceramide + N-Acetyl-D-galactosamine (R03492, EC 3.2.1.52). Catalysed by hexosaminidase: B6264_15675.

The pathway described above: Sphingolipid metabolism - Kitasatospora aureofaciens
KEGG pathway kau00600
Class: Metabolism > Lipid metabolism
